MapMan bin: RNA biosynthesis > organelle machinery > RNA polymerase activities > plastid-encoded RNA polymerase (PEP) complex > essential co-factor components > component PAP1/TAC3
Species: Hordeum vulgare
Database: MapMan bin assignment (PLAZA 5.0)
Identifier: 15.6.1.2.2.1
Parent bin: RNA biosynthesis > organelle machinery > RNA polymerase activities > plastid-encoded RNA polymerase (PEP) complex > essential co-factor components

Genes assigned to this bin (1):
- Horvu_MOREX_1H01G242900
